EMBL GEMs Bacillus selenitireducens MLS10: Threonine and Lysine Metabolism
Organism: Bacillus selenitireducens MLS10
14 reactions and 15 genes.
The model file names no subsystems; reactions are grouped by the subsystem or pathway that their identifiers have in BiGG, VMH, KEGG or MetaCyc, so a group may be only a fragment of its pathway.

reaction | equation | compartment | EC | gene rule | PMID
Aspartate kinase | L-Aspartate + ATP <-> 4-Phospho-L-aspartate + ADP | cytosol | 2.7.2.4 | WP_013172335.1 or WP_013172728.1 or WP_013174153.1 | -
Aspartate-semialdehyde dehydrogenase | L-Aspartate 4-semialdehyde + NADP+ + Phosphate <-> 4-Phospho-L-aspartate + H+ + NADPH | cytosol | 1.2.1.11 | WP_013172727.1 | -
L-allo-threonine dehydrogenase | L-Allo-threonine + NADP+ <-> L-2-Amino-3-oxobutanoate + H+ + NADPH | cytosol | 1.1.1.381 | WP_013173148.1 or WP_013173617.1 | -
Homoserine dehydrogenase (NADPH) | L-Homoserine + NADP+ <-> L-Aspartate 4-semialdehyde + H+ + NADPH | cytosol | 1.1.1.3 | WP_013174147.1 | -
Dihydrodipicolinate synthase | L-Aspartate 4-semialdehyde + Pyruvate -> 2,3-Dihydrodipicolinate + H+ + 2 H2O | cytosol | - | WP_013172729.1 | -
Dihydrodipicolinate reductase (NADPH) | 2,3-Dihydrodipicolinate + H+ + NADPH -> NADP+ + 2,3,4,5-Tetrahydrodipicolinate | cytosol | 1.3.1.26 | WP_013173034.1 | -
Tetrahydrodipicolinate succinylase | H2O + Succinyl-CoA + 2,3,4,5-Tetrahydrodipicolinate -> CoA + N-Succinyl-2-L-amino-6-oxoheptanedioate | cytosol | 2.3.1.117 | WP_013172036.1 | -
Succinyldiaminopimelate transaminase | 2-Oxoglutarate + N-Succinyl-LL-2,6-diaminoheptanedioate <-> L-Glutamate + N-Succinyl-2-L-amino-6-oxoheptanedioate | cytosol | 2.6.1.17 | - | -
Homoserine kinase | ATP + L-Homoserine -> ADP + H+ + O-Phospho-L-homoserine | cytosol | 2.7.1.39 | WP_013174149.1 | -
Threonine synthase | H2O + O-Phospho-L-homoserine -> Phosphate + L-Threonine | cytosol | 4.2.3.1 | WP_013174148.1 | -
Succinyl-diaminopimelate desuccinylase | H2O + N-Succinyl-LL-2,6-diaminoheptanedioate -> LL-2,6-Diaminoheptanedioate + Succinate | cytosol | 3.5.1.18 | - | -
Diaminopimelate epimerase | LL-2,6-Diaminoheptanedioate <-> Meso-2,6-Diaminoheptanedioate | cytosol | 5.1.1.7 | WP_013173328.1 | -
Diaminopimelate decarboxylase | Meso-2,6-Diaminoheptanedioate + H+ -> CO2 + L-Lysine | cytosol | 4.1.1.20 | WP_013173121.1 | -
Lysine decarboxylase | H+ + L-Lysine -> 1,5-Diaminopentane + CO2 | cytosol | 4.1.1.18 | WP_083769466.1 | -

Genes: WP_013172727.1, WP_013172335.1, WP_013172728.1, WP_013174153.1, WP_013173148.1, WP_013173617.1, WP_013173121.1, WP_013173328.1, WP_013173034.1, WP_013172729.1, WP_013174147.1, WP_013174149.1, WP_083769466.1, WP_013172036.1, WP_013174148.1